# Oxidative phosphorylation - Paraburkholderia fungorum
KEGG pathway bfn00190
Organism: Paraburkholderia fungorum (Prokaryotes > Bacteria > Betaproteobacteria > Paraburkholderia)
The steps and any description are KEGG's general ones. This genome's genes are matched to them by orthology.
Class: Metabolism > Energy metabolism

[Reactions]
  Succinate + Quinone => Fumarate + Hydroquinone. Quinone + Succinate <=> Hydroquinone + Fumarate (R02164, EC 1.3.5.1). Catalysed by succinate dehydrogenase flavoprotein subunit: sdhA (OI25_5310); succinate dehydrogenase iron-sulfur subunit: OI25_5309, OI25_7447; succinate dehydrogenase cytochrome b subunit: sdhC (OI25_5312); succinate dehydrogenase membrane anchor subunit: sdhD (OI25_5311).
  Ubiquinone + NADH + H+ => Ubiquinol + NAD+. Ubiquinone + NADH + H+ + 4 H+ <=> Ubiquinol + NAD+ + 4 H+ (R11945, EC 7.1.1.2). Catalysed by NADH-quinone oxidoreductase subunit A: OI25_433; NADH-quinone oxidoreductase subunit B: OI25_432; NADH-quinone oxidoreductase subunit C: nuoC (OI25_431); NADH-quinone oxidoreductase subunit D: nuoD (OI25_430); NADH-quinone oxidoreductase subunit E: nuoE (OI25_429); NADH-quinone oxidoreductase subunit F: nuoF (OI25_428); NADH-quinone oxidoreductase subunit G: nuoG (OI25_427); NADH-quinone oxidoreductase subunit H: OI25_426; NADH-quinone oxidoreductase subunit I: OI25_425; NADH-quinone oxidoreductase subunit J: OI25_424; NADH-quinone oxidoreductase subunit K: OI25_423; NADH-quinone oxidoreductase subunit L: OI25_422; NADH-quinone oxidoreductase subunit M: OI25_4072, OI25_421; NADH-quinone oxidoreductase subunit N: OI25_420.

[Other genes on the map]
  OI25_220: pyridine nucleotide-disulfide oxidoreductase family protein [K03885; EC 1.6.5.9]
  OI25_5244: pyridine nucleotide-disulfide oxidoreductase family protein [K03885; EC 1.6.5.9]
  OI25_6793: pyridine nucleotide-disulfide oxidoreductase family protein [K03885; EC 1.6.5.9]
  petA (OI25_1864): ubiquinol-cytochrome c reductase, iron-sulfur subunit [K00411; EC 7.1.1.8]
  petA (OI25_7986): ubiquinol-cytochrome c reductase, iron-sulfur subunit [K00411; EC 7.1.1.8]
  petA (OI25_8240): ubiquinol-cytochrome c reductase, iron-sulfur subunit [K00411; EC 7.1.1.8]
  OI25_1865: hypothetical protein [K00412]
  OI25_1866: cytochrome C1 family protein [K00413]
  cyoE (OI25_1149): protoheme IX farnesyltransferase [K02257; EC 2.5.1.141]
  cyoD (OI25_4068): cytochrome o ubiquinol oxidase subunit IV [K02300]
  cyoD (OI25_5599): cytochrome o ubiquinol oxidase subunit IV [K02300]
  OI25_7930: prokaryotic Cytochrome C oxidase subunit IV family protein [K02300]
  OI25_1154: cytochrome c oxidase subunit III family protein [K02276; EC 7.1.1.9]
  OI25_4869: cytochrome c oxidase subunit III family protein [K02276; EC 7.1.1.9]
  ctaD (OI25_1157): cytochrome c oxidase, subunit I [K02274; EC 7.1.1.9]
  ctaD (OI25_4870): cytochrome c oxidase, subunit I [K02274; EC 7.1.1.9]
  OI25_7495: cytochrome C and Quinol oxidase polypeptide I family protein [K02274; EC 7.1.1.9]
  ctaD (OI25_7883): cytochrome c oxidase, subunit I [K02274; EC 7.1.1.9]
  ctaD (OI25_7900): cytochrome c oxidase, subunit I [K02274; EC 7.1.1.9]
  coxB (OI25_1158): cytochrome c oxidase, subunit II [K02275; EC 7.1.1.9]
  coxB (OI25_4871): cytochrome c oxidase, subunit II [K02275; EC 7.1.1.9]
  OI25_7494: cytochrome C oxidase subunit II, periplasmic domain protein [K02275; EC 7.1.1.9]
  OI25_1156: cytochrome c oxidase assembly CtaG/Cox11 family protein [K02258]
  OI25_1150: cytochrome oxidase assembly family protein [K02259; EC 1.17.99.9]
  OI25_7893: cytochrome C and Quinol oxidase polypeptide I family protein [K00404; EC 7.1.1.9]
  OI25_7894: cytochrome c family protein [K00405]
  cyoC (OI25_4069): cytochrome o ubiquinol oxidase subunit 3 [K02299]
  cyoC (OI25_5598): cytochrome o ubiquinol oxidase subunit 3 [K02299]
  cyoC (OI25_7929): cytochrome o ubiquinol oxidase subunit 3 [K02299]
  cyoB (OI25_4070): cytochrome o ubiquinol oxidase, subunit I [K02298; EC 7.1.1.3]
  cyoB (OI25_5597): cytochrome o ubiquinol oxidase, subunit I [K02298; EC 7.1.1.3]
  OI25_7928: cytochrome C and Quinol oxidase polypeptide I family protein [K02298; EC 7.1.1.3]
  cyoA (OI25_4071): ubiquinol oxidase, subunit II [K02297; EC 7.1.1.3]
  cyoA (OI25_5596): ubiquinol oxidase, subunit II [K02297; EC 7.1.1.3]
  OI25_7927: cytochrome C oxidase subunit II, periplasmic domain protein [K02297; EC 7.1.1.3]
  OI25_1136: bacterial Cytochrome Ubiquinol Oxidase family protein [K00425; EC 7.1.1.7]
  OI25_4261: bacterial Cytochrome Ubiquinol Oxidase family protein [K00425; EC 7.1.1.7]
  OI25_6840: bacterial Cytochrome Ubiquinol Oxidase family protein [K00425; EC 7.1.1.7]
  cydB (OI25_1137): cytochrome d ubiquinol oxidase, subunit II [K00426; EC 7.1.1.7]
  cydB (OI25_4262): cytochrome d ubiquinol oxidase, subunit II [K00426; EC 7.1.1.7]
  cydB (OI25_6841): cytochrome d ubiquinol oxidase, subunit II [K00426; EC 7.1.1.7]
  OI25_1138: cyd operon protein YbgT [K00424; EC 7.1.1.7]
  OI25_3290: cyd operon protein YbgT [K00424; EC 7.1.1.7]
  OI25_1291: cytochrome c family protein [K08738]
  OI25_3480: cytochrome c family protein [K08738]
  cyt (OI25_743): cytochrome c-552 [K08738]
  cyc (OI25_8217): cytochrome c iso-1/iso-2 domain protein [K08738]
  atpA (OI25_1545): ATP synthase F1, alpha subunit [K02111; EC 7.1.2.2, 7.2.2.1]
  OI25_7476: ATP synthase alpha/beta family, beta-barrel domain protein [K02111; EC 7.1.2.2, 7.2.2.1]
  atpD (OI25_1547): ATP synthase F1, beta subunit [K02112; EC 7.1.2.2, 7.2.2.1]
  atpD (OI25_6845): ATP synthase F1, beta subunit [K02112; EC 7.1.2.2, 7.2.2.1]
  atpD (OI25_7483): ATP synthase F1, beta subunit [K02112; EC 7.1.2.2, 7.2.2.1]
  atpG (OI25_1546): ATP synthase F1, gamma subunit [K02115]
  OI25_7473: ATP synthase family protein [K02115]
  atpH (OI25_1544): ATP synthase F1, delta subunit [K02113]
  atpC (OI25_1548): ATP synthase F1, epsilon subunit [K02114]
  OI25_7482: ATP synthase, Delta/Epsilon chain, beta-sandwich domain protein [K02114]
  atpB (OI25_1541): ATP synthase F0, A subunit [K02108]
  atpB (OI25_7479): ATP synthase F0, A subunit [K02108]
  atpF (OI25_1543): ATP synthase F0, B subunit [K02109]
  OI25_7477: ATP synthase delta (OSCP) subunit [K02109]
  atpE (OI25_1542): ATP synthase F0, C subunit [K02110]
  atpE (OI25_7478): ATP synthase F0, C subunit [K02110]
  OI25_656: inorganic pyrophosphatase family protein [K01507; EC 3.6.1.1]
  ppk1 (OI25_2574): polyphosphate kinase 1 [K00937; EC 2.7.4.1]
  ppk2 (OI25_3561): polyphosphate kinase 2 [K22468; EC 2.7.4.34]
  ppk2 (OI25_6327): polyphosphate kinase 2 [K22468; EC 2.7.4.34]
  ppk2 (OI25_7530): polyphosphate kinase 2 [K22468; EC 2.7.4.34]

[Modules complete in this genome]
  Cytochrome bd ubiquinol oxidase (M00153)
  NADH:quinone oxidoreductase, prokaryotes (M00144)
  Succinate dehydrogenase, prokaryotes (M00149)
  Cytochrome bc1 complex respiratory unit (M00151)
  Cytochrome c oxidase, prokaryotes (M00155)
  Cytochrome o ubiquinol oxidase (M00417)
  F-type ATPase, prokaryotes and chloroplasts (M00157)
